Degradation of flavonoids - Paraglaciecola sp. T6c
KEGG pathway pat00946
Organism: Paraglaciecola sp. T6c (Prokaryotes > Bacteria > other Gammaproteobacteria > Paraglaciecola)
Derived from the reference map by orthology, which does not show that the pathway is active here.
Class: Metabolism > Biosynthesis of other secondary metabolites

Flavonoids are polyphenolic compounds with the C6-C3-C6 skeleton structure. Natural flavonoids, including their O-glycoside and C-glycoside forms, are synthesized as plant secondary metabolites and thus ubiquitously found in foods of plant origin. Because of the potential health benefits of dietary flavonoids, there has been much interest in characterizing the involvement of gut microbiome and identifying key metabolites and their interactions. For example, equol metabolized from soy products is known to have estrogenic activity.

Reactions
- Naringenin <=> 5,7,8-Trihydroxy-2-(4-hydroxyphenyl)-2,3-dihydro-4H-chromen-4-one (R13074). Catalysed by naringenin degradation protein FdeE: Patl_0859.
- 5,7,8-Trihydroxy-2-(4-hydroxyphenyl)-2,3-dihydro-4H-chromen-4-one <=> (2E,4E)-2,4-Dihydroxy-4-[6-(4-hydroxyphenyl)-2,4-dioxodihydro-2H-pyran-3(4H)-ylidene]but-2-enoate (R13075). Catalysed by naringenin degradation protein FdeC: Patl_0857.
- 5-(4-Hydroxyphenyl)-3-oxovalero-delta-lactone => 5-Hydroxy-5-(4-hydroxyphenyl)-3-oxopentanoate. 5-(4-Hydroxyphenyl)-3-oxovalero-delta-lactone + H2O <=> 5-Hydroxy-5-(4-hydroxyphenyl)-3-oxopentanoate (R13077). Catalysed by naringenin degradation protein FdeB: Patl_0856.
- Daidzin => Daidzein. Daidzin + H2O <=> Daidzein + beta-D-Glucose (R13051, EC 3.2.1.21). Catalysed by beta-glucosidase: Patl_0825.
- Genistin => Genistein. Genistin + H2O <=> Genistein + beta-D-Glucose (R13052, EC 3.2.1.21). Catalysed by beta-glucosidase: Patl_0825.
- Isoquercitrin => Quercetin. Isoquercitrin + H2O <=> Quercetin + beta-D-Glucose (R13065, EC 3.2.1.21). Catalysed by beta-glucosidase: Patl_0825.
- Naringenin 7-O-beta-D-glucoside => Naringenin. Naringenin 7-O-beta-D-glucoside + H2O <=> Naringenin + beta-D-Glucose (R13081, EC 3.2.1.21). Catalysed by beta-glucosidase: Patl_0825.
